DUMP biosynthesis in Halapricum salinum

Class: Pyrimidine metabolism. Proteins placed by automatic annotation (unreviewed entries).

Sub-pathway: dUMP from dCTP (dUTP route)
Step 1 of 2: dCTP deaminase (EC 3.5.4.13). Genes: dcd (DV733_09620, A0A4D6HEL1)
  dCTP + H2O + H(+) = dUTP + NH4(+) [RHEA:22680]
